# Methane metabolism - Saltatorellus ferox Poly30
KEGG pathway sfeo00680
Organism: Saltatorellus ferox Poly30
Genes are placed on KEGG's reference pathway by orthology. The organism may not use every step.
Only part of this genome's gene assignments is listed here.
Class: Metabolism > Energy metabolism

Methane is metabolized principally by methanotrophs and methanogens in the global carbon cycle. Methanotrophs consume methane as the only source of carbon, while methanogens produce methane as a metabolic byproduct. Methylotrophs, which are microorganisms that can obtain energy for growth by oxidizing one-carbon compounds, such as methanol and methane, are situated between methanotrophs and methanogens. Methanogens can obtain energy for growth by converting a limited number of substrates to methane under anaerobic conditions. Three types of methanogenic pathways are known: CO2 to methane, methanol to methane, and acetate to methane. Methanogens use 2-mercaptoethanesulfonate (CoM; coenzyme M) as the terminal methyl carrier in methanogenesis and have four enzymes for CoM biosynthesis. Coenzyme B-Coenzyme M heterodisulfide reductase (Hdr), requiring for the final reaction steps of methanogenic pathway, is divided into two types: cytoplasmic HdrABC in most methanogens and membrane-bound HdrED in Methanosarcina species. In methanotrophs and methyltrophs methane is oxidized to form formaldehyde, which is at the diverging point for further oxidation to CO2 for energy source and assimilation for biosynthesis. There are three pathways that convert formaldehyde to C2 or C3 compounds: serine pathway, ribulose monophosphate pathway, and xylulose monophosphate pathway. The first two pathways are found in prokaryotes and the third is found in yeast. As a special case of methylotrophs, various amines can be used as carbon sources in trimethylamine metabolism.

## Reactions
* Acetate <=> Acetyl-CoA. ATP + Acetate + CoA <=> AMP + Diphosphate + Acetyl-CoA (R00235, EC 6.2.1.1). Catalysed by acetyl-CoA synthetase: acsA (Poly30_48430).
